Cytoskeleton organisation > microfilament network > myosin microfilament-based motor protein activities > class VIII myosin
Pisum sativum, MapMan bin assignment (PLAZA 5.0)

Identifier: 20.2.4.2
Parent bin: Cytoskeleton organisation > microfilament network > myosin microfilament-based motor protein activities

Genes assigned to this bin (4):
Psat5g246920 Psat6g233720 Psat4g169560 Psat6g100120
